Novobiocin biosynthesis - Halopseudomonas phragmitis
KEGG pathway ppha00401
Organism: Halopseudomonas phragmitis (Prokaryotes > Bacteria > other Gammaproteobacteria > Halopseudomonas)
Projected from a reference pathway through KEGG orthologs, so not all of it need apply to this organism.
Only part of this genome's gene assignments is listed here.
Class: Metabolism > Biosynthesis of other secondary metabolites

Reactions
L-Tyrosine <=> 3-(4-Hydroxyphenyl)pyruvate. L-Tyrosine + 2-Oxoglutarate <=> 3-(4-Hydroxyphenyl)pyruvate + L-Glutamate (R00734, EC 2.6.1.1, 2.6.1.57). Catalysed by aspartate aminotransferase: BVH74_08605; aromatic-amino-acid transaminase: BVH74_14455.
